Redox homeostasis > ascorbate-based redox regulation > ascorbate metabolism > L-gulose and D-gluconorate biosynthesis pathways
Triticum aestivum, MapMan bin assignment (PLAZA 5.0)

Identifier: 10.5.6.2
Parent bin: Redox homeostasis > ascorbate-based redox regulation > ascorbate metabolism
Child terms with annotated genes: Redox homeostasis > ascorbate-based redox regulation > ascorbate metabolism > L-gulose and D-gluconorate biosynthesis pathways > L-gulono-1,4-lactone oxidase (GULLO) (53)

Redox homeostasis > ascorbate-based redox regulation > ascorbate metabolism > L-gulose and D-gluconorate biosynthesis pathways > L-gulono-1,4-lactone oxidase (GULLO) (53):
- LOC123048285 (L-gulonolactone oxidase 2)
- LOC123066746 (L-gulonolactone oxidase 2-like)
- LOC123089611 (L-gulonolactone oxidase 2-like)
- LOC123089612 (L-gulonolactone oxidase 2)
- LOC123089614 (L-gulonolactone oxidase 2)
- LOC123089822 (L-gulonolactone oxidase 2)
- LOC123092822 (probable L-gulonolactone oxidase 4)
- LOC123094025 (L-gulonolactone oxidase 2)
- LOC123100631 (probable L-gulonolactone oxidase 1)
- LOC123101746 (probable L-gulonolactone oxidase 4)
- LOC123101824 (probable truncated L-gulonolactone oxidase 7, mitochondrial)
- LOC123106721 (L-gulonolactone oxidase 2)
- LOC123107558 (L-gulonolactone oxidase 2-like)
- LOC123108491 (probable L-gulonolactone oxidase 4)
- LOC123116691 (L-gulonolactone oxidase 2)
- LOC123116692 (probable L-gulonolactone oxidase 1)
- LOC123119844 (L-gulonolactone oxidase 2-like)
- LOC123125279 (probable L-gulonolactone oxidase 1)
- LOC123131962 (L-gulonolactone oxidase 2)
- LOC123132483 (L-gulonolactone oxidase 3)
- LOC123135990 (probable L-gulonolactone oxidase 6)
- LOC123136553 (L-gulonolactone oxidase 3)
- LOC123141964 (L-gulonolactone oxidase 2-like)
- LOC123143483 (L-gulonolactone oxidase 2)
- LOC123144060 (L-gulonolactone oxidase 3)
- LOC123144985 (L-gulonolactone oxidase 5-like)
- LOC123147570 (L-gulonolactone oxidase 2)
- LOC123150957 (L-gulonolactone oxidase 2)
- LOC123154403 (probable L-gulonolactone oxidase 4)
- LOC123155524 (L-gulonolactone oxidase 2-like)
- LOC123157605 (L-gulonolactone oxidase 2-like)
- LOC123159541 (L-gulonolactone oxidase 2-like)
- LOC123160313 (L-gulonolactone oxidase 2)
- LOC123163995 (L-gulonolactone oxidase 2-like)
- LOC123164389 (L-gulonolactone oxidase 2)
- LOC123169611 (L-gulonolactone oxidase 2)
- LOC123169788 (L-gulonolactone oxidase 2-like)
- LOC123169797 (L-gulonolactone oxidase 5-like)
- LOC123177331 (L-gulonolactone oxidase 2)
- LOC123184342 (L-gulonolactone oxidase 2-like)
- TraesCS1B03G0742300
- TraesCS1D03G0009500
- TraesCS1D03G0223000
- TraesCS2A03G0258900
- TraesCS3A03G1161400
- TraesCS4B03G0933500
- TraesCS4D03G0817700
- TraesCS5A03G1260200
- TraesCS5A03G1260400
- TraesCS5B03G0261800
- TraesCS7A03G0314400
- TraesCS7A03G1021100
- TraesCSU03G0091500
